EMBL GEMs Loktanella cinnabarina LL 001: genome-scale metabolic model of Loktanella cinnabarina LL 001
Built automatically with CarveMe from the RefSeq genome (Machado et al. 2018, PMID 30192979).

The model has 1567 reactions, 1159 metabolites and 663 genes. Metabolites by compartment: cytosol 823, periplasm 186, extracellular space 150.
The model file names no subsystems; reactions are grouped by the subsystem or pathway that their identifiers have in BiGG, VMH, KEGG or MetaCyc, so a group may be only a fragment of its pathway.

Subsystems (reactions, genes):
- Exchange and demand reactions: 151, 0
- Cofactor and Prosthetic Group Biosynthesis: 128, 87
- Glycerophospholipid metabolism: 105, 11
- Transport, Inner Membrane: 101, 39
- Alternate Carbon Metabolism: 94, 77
- Nucleotide Salvage Pathway: 91, 43
- Cell Envelope Biosynthesis: 89, 28
- Transport, Outer Membrane Porin: 79, 4
- Transport: 59, 36
- Membrane Lipid Metabolism: 58, 29
- Inorganic Ion Transport and Metabolism: 45, 28
- Arginine and proline metabolism: 38, 27
- Purine and Pyrimidine Biosynthesis: 22, 20
- Transport, extracellular: 20, 12
- Glycolysis / Gluconeogenesis: 19, 21
- Tyrosine, Tryptophan, and Phenylalanine Metabolism: 19, 19
- Transport, Outer Membrane: 17, 8
- Lysine metabolism: 16, 6
- Reactions with no subsystem: 16, 11
- Murein Recycling: 15, 17
- Methionine Metabolism: 15, 10
- Oxidative Phosphorylation: 15, 21
- Valine, leucine, and isoleucine metabolism: 14, 10
- Pentose phosphate pathway: 14, 15
- Threonine and Lysine Metabolism: 13, 15
- Folate Metabolism: 12, 10
- Histidine metabolism: 11, 10
- Lipopolysaccharide Biosynthesis / Recycling: 11, 8
- PHAs Metabolism: 10, 1
- Glycine and Serine Metabolism: 10, 10
- Membrane Metabolism: 10, 1
- Aromatic Compound degradation: 9, 4
- Murein Biosynthesis: 9, 3
- Nucleotides and nucleic acids: 8, 6
- Pyruvate metabolism: 8, 7
- Cysteine Metabolism: 8, 10
- Carbohydrates and related molecules: 8, 9
- Tyrosine metabolism: 7, 4
- Phosphate and sulfur: 7, 1
- Amino acids and related molecules: 7, 5
- Lipids: 6, 3
- Citric Acid Cycle: 6, 6
- 4 hydroxyphenylacetate catabolism: 5, 3
- Aromatic Compounds Degradation, B Ketoadipate pathway: 5, 1
- Alanine and Aspartate Metabolism: 5, 9
- Nitrogen metabolism: 5, 4
- Methylglyoxal Metabolism: 5, 6
- Anaplerotic Reactions: 5, 6
- NAD Metabolism: 5, 4
- Nucleotides: 4, 2
- Amino Acid Metabolism: 4, 5
- Sulfur metabolism: 4, 3
- Fatty acid synthesis: 4, 2
- Central Metabolism: 4, 7
- Galactose metabolism: 4, 1
- Glycolysis: 3, 3
- Fatty Acid Degradation: 3, 3
- Butanoate metabolism: 3, 2
- Nucleotide Metabolism: 3, 4
- TCA cycle: 3, 4
- Glycerolipid metabolism: 3, 7
- Glycine, serine and threonine metabolism: 3, 2
- Other Amino Acid Metabolism: 3, 3
- Vitamins and Cofactor Biosynthesis: 3, 3
- Purine metabolism: 3, 0
- Valine, leucine and isoleucine degradation: 3, 2
- Fatty acid activation: 3, 2
- Fructose and mannose metabolism: 3, 4
- Glutamate metabolism: 3, 4
- Glycine, serine, alanine, and threonine metabolism: 3, 3
- Pentose and glucuronate interconversions: 3, 2
- Propanoate metabolism: 2, 2
- 1 2 Propanediol Catabolism: 2, 1
- Riboflavin metabolism: 2, 3
- Fatty Acid Metabolism: 2, 0
- Putative Transporters: 2, 0
- Glyoxylate and dicarboxylate metabolism: 2, 3
- Glyoxylate Metabolism: 2, 2
- Sugar Metabolism: 2, 2
- Biomass and maintenance functions: 2, 2
- Pyrimidine metabolism: 2, 2
- Gluconeogenesis: 2, 1
- Respiration: 2, 2
- Benzoate degradation: 1, 1
- Urea cycle and metabolism of amino groups: 1, 1
- Carbohydrate Metabolism: 1, 0
- Alternate Carbon, Butanediol Metabolism: 1, 4
- Coenzymes and prosthetic groups: 1, 0
- Purine metabolism (De novo): 1, 2
- Redox Metabolism: 1, 1
- Phenylalanine, tyrosine and tryptophan biosynthesis: 1, 0
- Alternate Carbon and Nitrogen source, Amines and Polyamines Metabolism: 1, 1
- Pyrimidine catabolism: 1, 1
- Methane metabolism: 1, 4
- Membrane bioenergetics: 1, 0
- Photosynthesis: 1, 0
- One carbon pool by folate: 1, 1
- Calvin cycle/Pentose phosphate pathway: 1, 0
- Terpenoid backbone biosynthesis: 1, 1
- Energy Metabolism: 1, 0
- Fatty acid elongation: 1, 2
- Channel-type facilitator: 1, 4
- Starch and sucrose metabolism: 1, 3
- Polyprenyl Metabolism: 1, 1
- Inositol Metabolism: 1, 0
- Wood Ljungadhl Pathway: 1, 0
- Other: 1, 0
- Glutathione metabolism: 1, 1
- Raffinose Metabolism: 1, 1
- Alternate Carbon source: 1, 1
- Secondary transporters: 1, 0
- Glycogen and sucrose metabolism: 1, 1
- Alanine, aspartate and glutamate metabolism: 1, 0
- Oxidoreduction of electron transfer metabolites: 1, 1
- SUCC transport: 1, 1
- Cofactor and Prosthetic Group Metabolism: 1, 3
- Tryptophan metabolism: 1, 3
- UREA CYCLE: 1, 7
- Transport, ABC system: 1, 5

Biomass reaction Biomass reaction: 0.000215957 10-Formyltetrahydrofolate + 0.497466 L-Alanine + 0.000215957 S-Adenosyl-L-methionine + 0.286451 L-Arginine + 0.233442 L-Asparagine + 0.233442 L-Aspartate + 52.4155 ATP + 0.00504062 Calcium + 0.00504062 Chloride + 0.000557809 Coenzyme A + 9.68419e-05 Co2+ + 0.129292 CTP + 0.000686609 Cu2+ + 0.0886878 L-Cysteine + 0.0253397 DATP + 0.0261638 DCTP + 0.0261638 DGTP + 0.0253397 DTTP + 0.000215957 Flavin adenine dinucleotide oxidized + 0.00650293 Fe2+ + 0.00756142 Fe3+ + 0.254849 L-Glutamine + 0.254849 L-Glutamate + 0.59329 Glycine + 0.208303 GTP + 47.0666 H2O + 0.0917461 L-Histidine + 0.281354 L-Isoleucine + 0.189029 Potassium + 0.436303 L-Leucine + 0.332324 L-Lysine + 0.148832 L-Methionine + 0.00840103 Magnesium + 0.000215957 5,10-Methylenetetrahydrofolate + 0.000669178 Mn2+ + 9.68419e-05 Menaquinol 8 + 0.00177318 Nicotinamide adenine dinucleotide + 0.000432883 Nicotinamide adenine dinucleotide phosphate + 0.179414 L-Phenylalanine + 0.214074 L-Proline + 0.000215957 Pyridoxal 5'-phosphate + 0.000215957 Riboflavin + 0.208977 L-Serine + 0.004201 Sulfate + 0.000215957 5,6,7,8-Tetrahydrofolate + 0.000215957 Thiamine diphosphate + 0.245675 L-Threonine + 0.0550478 L-Tryptophan + 0.133541 L-Tyrosine + 0.0968419 Undecaprenyl-diphospho-N-acetylmuramoyl-(N-acetylglucosamine)-L-ala-D-glu-meso-2,6-diaminopimeloyl-D-ala-D-ala + 0.139553 UTP + 0.409798 L-Valine + 0.000330231 Zinc => 52.2462 ADP + 52.2462 H+ + 52.242 Phosphate + 0.749462 Diphosphate